A KEGG organism pathway
Organism: Mastomys coucha (southern multimammate mouse) (Eukaryotes > Animals > Mammals > Rodents)
Derived from the reference map by orthology, which does not show that the pathway is active here.

Genes:
  Tyro3 (116090736): tyrosine-protein kinase receptor TYRO3 isoform X1 [K05116; EC 2.7.10.1]
  116068840: CD209 antigen-like protein B [K06563]
  116068841: CD209 antigen-like protein D [K06563]
  116068842: CD209 antigen-like protein E [K06563]
  116068843: CD209 antigen-like protein C [K06563]
  Cd209 (116068844): CD209 antigen [K06563]
  Phb1 (116078182): prohibitin [K17080]
  116077331: T-cell immunoglobulin and mucin domain-containing protein 2-like isoform X1 [K20413]
  116078641: hepatitis A virus cellular receptor 1 homolog [K20413]
  116078642: hepatitis A virus cellular receptor 1 homolog [K20413]
  Mxra8 (116097157): matrix remodeling-associated protein 8 [K24402]

This pathway is Virion - Flavivirus and Alphavirus - Mastomys coucha (southern multimammate mouse).
KEGG pathway mcoc03264
Class: Genetic Information Processing > Information processing in viruses
